A KEGG organism pathway
Organism: Pseudoalteromonas lipolytica (Prokaryotes > Bacteria > other Gammaproteobacteria > Pseudoalteromonas)
Derived from the reference map by orthology, which does not show that the pathway is active here.

[Reaction sequence 1]
(1) L-Glutamate => L-Glutamyl-tRNA(Glu). tRNA(Glu) + L-Glutamate + ATP <=> L-Glutamyl-tRNA(Glu) + Diphosphate + AMP (R05578, EC 6.1.1.17). Catalysed by glutamyl-tRNA synthetase: D0907_03865.
(2) L-Glutamyl-tRNA(Glu) => (S)-4-Amino-5-oxopentanoate. L-Glutamyl-tRNA(Glu) + NADPH + H+ <=> (S)-4-Amino-5-oxopentanoate + tRNA(Glu) + NADP+ (R04109, EC 1.2.1.70). Catalysed by glutamyl-tRNA reductase: D0907_10420.
(3) (S)-4-Amino-5-oxopentanoate => 5-Aminolevulinate. 5-Aminolevulinate <=> (S)-4-Amino-5-oxopentanoate (R02272, EC 5.4.3.8). Catalysed by glutamate-1-semialdehyde 2,1-aminomutase: hemL (D0907_12485).
(4) 5-Aminolevulinate => Porphobilinogen. 2 5-Aminolevulinate <=> Porphobilinogen + 2 H2O (R00036, EC 4.2.1.24). Catalysed by porphobilinogen synthase: D0907_15945.
(5) Porphobilinogen => Hydroxymethylbilane. 4 Porphobilinogen + H2O <=> Hydroxymethylbilane + 4 Ammonia (R00084, EC 2.5.1.61). Catalysed by hydroxymethylbilane synthase: D0907_00800.
(6) Hydroxymethylbilane => Uroporphyrinogen III. Hydroxymethylbilane <=> Uroporphyrinogen III + H2O (R03165, EC 4.2.1.75). Catalysed by uroporphyrinogen III methyltransferase / synthase: D0907_00805.
(7) Uroporphyrinogen III => Coproporphyrinogen III. Uroporphyrinogen III <=> Coproporphyrinogen III + 4 CO2 (R03197, EC 4.1.1.37). Catalysed by uroporphyrinogen decarboxylase: D0907_15700.
(8) Coproporphyrinogen III => Protoporphyrinogen IX. Coproporphyrinogen III + Oxygen <=> Protoporphyrinogen IX + 2 CO2 + 2 H2O (R03220, EC 1.3.3.3). Catalysed by coproporphyrinogen III oxidase: D0907_00360. Alternatively: Coproporphyrinogen III + 2 S-Adenosyl-L-methionine <=> Protoporphyrinogen IX + 2 CO2 + 2 L-Methionine + 2 5'-Deoxyadenosine (R06895, EC 1.3.98.3). Catalysed by oxygen-independent coproporphyrinogen III oxidase: hemN (D0907_02130).
(9) Protoporphyrinogen IX => Protoporphyrin. Protoporphyrinogen IX + 3 Acceptor <=> Protoporphyrin + 3 Reduced acceptor (R12605, EC 1.3.99.-). Catalysed by protoporphyrinogen IX oxidase: D0907_12475.
(10) Protoporphyrin => Heme. Protoporphyrin + Fe2+ <=> Heme + 2 H+ (R00310, EC 4.98.1.1). Catalysed by protoporphyrin/coproporphyrin ferrochelatase: D0907_18815.

[Reaction sequence 2]
(1) Cob(II)yrinate a,c diamide => Adenosyl cobyrinate a,c diamide. 2 ATP + 2 Cob(II)yrinate a,c diamide + [Reduced NADPH---hemoprotein reductase] <=> 2 Triphosphate + 2 Adenosyl cobyrinate a,c diamide + [Oxidized NADPH---hemoprotein reductase] (R12184, EC 2.5.1.17). Catalysed by cob(I)alamin adenosyltransferase: cobO (D0907_12585).
(2) Adenosyl cobyrinate a,c diamide => Adenosyl cobyrinate hexaamide. Adenosyl cobyrinate a,c diamide + 4 L-Glutamine + 4 ATP + 4 H2O <=> Adenosyl cobyrinate hexaamide + 4 L-Glutamate + 4 Orthophosphate + 4 ADP (R05225, EC 6.3.5.10). Catalysed by adenosylcobyric acid synthase: D0907_12590.
(3) Adenosyl cobyrinate hexaamide => Adenosyl cobinamide. ATP + Adenosyl cobyrinate hexaamide + (R)-1-Aminopropan-2-ol <=> ADP + Orthophosphate + Adenosyl cobinamide (R07302, EC 6.3.1.10). Catalysed by adenosylcobinamide-phosphate synthase: D0907_04320.
(4) Adenosyl cobinamide => Adenosyl cobinamide phosphate. Adenosyl cobinamide + ATP <=> Adenosyl cobinamide phosphate + ADP (R05221, EC 2.7.1.156). Catalysed by adenosylcobinamide kinase / adenosylcobinamide-phosphate guanylyltransferase: D0907_12595. Alternatively: Adenosyl cobinamide + GTP <=> Adenosyl cobinamide phosphate + GDP (R06558, EC 2.7.1.156). Catalysed by adenosylcobinamide kinase / adenosylcobinamide-phosphate guanylyltransferase: D0907_12595.
* Alternative to steps 3-4: Adenosyl cobyrinate hexaamide => Adenosyl cobinamide phosphate. Adenosyl cobyrinate hexaamide + D-1-Aminopropan-2-ol O-phosphate + ATP <=> Adenosyl cobinamide phosphate + ADP + Orthophosphate (R06529, EC 6.3.1.10). Catalysed by adenosylcobinamide-phosphate synthase: D0907_04320.
(5) Adenosyl cobinamide phosphate => Adenosine-GDP-cobinamide. Adenosyl cobinamide phosphate + GTP <=> Adenosine-GDP-cobinamide + Diphosphate (R05222, EC 2.7.7.62). Catalysed by adenosylcobinamide kinase / adenosylcobinamide-phosphate guanylyltransferase: D0907_12595.
(6) New starting compound: Dimethylbenzimidazole => N1-(5-Phospho-alpha-D-ribosyl)-5,6-dimethylbenzimidazole. Nicotinate D-ribonucleotide + Dimethylbenzimidazole <=> Nicotinate + N1-(5-Phospho-alpha-D-ribosyl)-5,6-dimethylbenzimidazole + H+ (R04148, EC 2.4.2.21). Catalysed by nicotinate-nucleotide--dimethylbenzimidazole phosphoribosyltransferase: cobT (D0907_12605).
(7) N1-(5-Phospho-alpha-D-ribosyl)-5,6-dimethylbenzimidazole => alpha-Ribazole. N1-(5-Phospho-alpha-D-ribosyl)-5,6-dimethylbenzimidazole + H2O <=> alpha-Ribazole + Orthophosphate (R04594, EC 3.1.3.73). Catalysed by alpha-ribazole phosphatase: D0907_12620.
(8) Adenosine-GDP-cobinamide + alpha-Ribazole => Cobamide coenzyme. Cobamide coenzyme + GMP <=> Adenosine-GDP-cobinamide + alpha-Ribazole (R05223, EC 2.7.8.26). Catalysed by adenosylcobinamide-GDP ribazoletransferase: D0907_12600.

[Reaction sequence 3]
(1) L-Glutamyl-tRNA(Glu) => (S)-4-Amino-5-oxopentanoate. Reaction R04109 (D0907_10420), as in step 2 of reaction sequence 1.
(2) (S)-4-Amino-5-oxopentanoate => 5-Aminolevulinate. Reaction R02272 (hemL), as in step 3 of reaction sequence 1.
(3) 5-Aminolevulinate => Porphobilinogen. Reaction R00036 (D0907_15945), as in step 4 of reaction sequence 1.
(4) Porphobilinogen => Hydroxymethylbilane. Reaction R00084 (D0907_00800), as in step 5 of reaction sequence 1.
(5) Hydroxymethylbilane => Uroporphyrinogen III. Reaction R03165 (D0907_00805), as in step 6 of reaction sequence 1.
(6) Uroporphyrinogen III => Precorrin 2. 2 S-Adenosyl-L-methionine + Uroporphyrinogen III <=> 2 S-Adenosyl-L-homocysteine + Precorrin 2 (R03194, EC 2.1.1.107). Catalysed by uroporphyrin-III C-methyltransferase / precorrin-2 dehydrogenase / sirohydrochlorin ferrochelatase: cobA (D0907_01895); uroporphyrin-III C-methyltransferase: cobA (D0907_18220); uroporphyrinogen III methyltransferase / synthase: D0907_00805.
(7) Precorrin 2 => Sirohydrochlorin. Precorrin 2 + NAD+ <=> Sirohydrochlorin + NADH + H+ (R03947, EC 1.3.1.76). Catalysed by uroporphyrin-III C-methyltransferase / precorrin-2 dehydrogenase / sirohydrochlorin ferrochelatase: cobA.
(8) Sirohydrochlorin => Siroheme. Siroheme + 2 H+ <=> Fe2+ + Sirohydrochlorin (R02864, EC 4.99.1.4). Catalysed by uroporphyrin-III C-methyltransferase / precorrin-2 dehydrogenase / sirohydrochlorin ferrochelatase: cobA.

[Further reactions]
* Hydrogenobyrinate a,c diamide => Cob(II)yrinate a,c diamide. Hydrogenobyrinate a,c diamide + Cobalt ion + ATP + H2O <=> Cob(II)yrinate a,c diamide + Orthophosphate + ADP + H+ (R05227, EC 6.6.1.2). Catalysed by cobaltochelatase CobS: D0907_20705.
* Coproporphyrin III => Fe-coproporphyrin III. Fe-coproporphyrin III + 2 H+ <=> Coproporphyrin III + Fe2+ (R11329, EC 4.99.1.9). Catalysed by protoporphyrin/coproporphyrin ferrochelatase: D0907_18815.
* Cob(I)yrinate a,c diamide => Adenosyl cobyrinate a,c diamide. Cob(I)yrinate a,c diamide + ATP <=> Adenosyl cobyrinate a,c diamide + Triphosphate (R05220, EC 2.5.1.17). Catalysed by cob(I)alamin adenosyltransferase: cobO.
* Uroporphyrinogen I => Coproporphyrinogen I. Uroporphyrinogen I <=> Coproporphyrinogen I + 4 CO2 (R04972, EC 4.1.1.37). Catalysed by uroporphyrinogen decarboxylase: D0907_15700.
* Fe2+ => Fe3+. Oxygen + 4 Fe2+ + 4 H+ <=> 4 Fe3+ + 2 H2O (R00078, EC 1.16.3.1). Catalysed by bacterioferritin: bfr (D0907_17485), bfr (D0907_17490).
* Heme => Heme O. Heme + H2O + trans,trans-Farnesyl diphosphate <=> Heme O + Diphosphate (R07411, EC 2.5.1.141). Catalysed by heme o synthase: D0907_12330, D0907_15540.
* Heme O => Heme A. Heme O + H2O + 2 Acceptor <=> Heme A + 2 Reduced acceptor (R07412, EC 1.17.99.9). Catalysed by heme a synthase: D0907_15545.
* Cob(I)alamin => Cobamide coenzyme. ATP + Cob(I)alamin <=> Triphosphate + Cobamide coenzyme (R01492, EC 2.5.1.17). Catalysed by cob(I)alamin adenosyltransferase: cobO.
* Cobinamide => Adenosyl cobinamide. ATP + Cobinamide <=> Triphosphate + Adenosyl cobinamide (R07268, EC 2.5.1.17). Catalysed by cob(I)alamin adenosyltransferase: cobO.

The pathway described above: Porphyrin metabolism - Pseudoalteromonas lipolytica
KEGG pathway pdj00860
Class: Metabolism > Metabolism of cofactors and vitamins

[Modules complete in this genome]
* Heme biosynthesis, plants and bacteria, glutamate => heme (M00121)
* Cobalamin biosynthesis, cobyrinate a,c-diamide => cobalamin (M00122)
* Siroheme biosynthesis, glutamyl-tRNA => siroheme (M00846)
